Pathway: Nitrogen metabolism - Bombyx mandarina (wild silkworm)
KEGG pathway bman00910
Organism: Bombyx mandarina (wild silkworm) (Eukaryotes > Animals > Insects > Lepidoptera)
The steps and any description are KEGG's general ones. This genome's genes are matched to them by orthology.
Class: Metabolism > Energy metabolism

The biological process of the nitrogen cycle is a complex interplay among different microorganisms catalyzing different reactions, where nitrogen is found in various oxidation states ranging from +5 in nitrate to -3 in ammonia. The core nitrogen cycle involves four reduction pathways and two oxidation pathways. Nitrogen fixation is the process of reducing atmospheric molecular nitrogen to ammonia, a biologically useful reduced form incorporated into amino acids and other vital compounds. The ability of fixing atmospheric nitrogen by the nitrogenase enzyme complex is present in restricted prokaryotes (diazotrophs). The other reduction pathways are assimilatory nitrate reduction and dissimilatory nitrate reduction both for conversion to ammonia, and denitrification. Denitrification is a respiration in which nitrate or nitrite is reduced as a terminal electron acceptor under low oxygen or anoxic conditions, producing gaseous nitrogen compounds (N2, NO and N2O) to the atmosphere. The two oxidation pathways are nitrification and anaerobic ammonium oxidation (anammox). Nitrification is the oxidation of ammonia (NH3) with oxygen into nitrite followed by the oxidation of nitrite into nitrate. The first step is performed by ammonia-oxidizing microorganisms (e.g., Nitrosomonas and Nitrosococcus) and the second step by nitrite-oxidizing microorganisms (e.g., Nitrobacter). Anammox is a biochemical process of oxidizing ammonium (NH4+) into dinitrogen gas (N2) using nitrite as an electron acceptor. It occurs in the anammoxosome, a membrane bound compartment inside the cytoplasm, of anammox bacteria (e.g., Planctomycetes).

Reactions:
* Ammonia => L-Glutamine. ATP + L-Glutamate + Ammonia <=> ADP + Orthophosphate + L-Glutamine (R00253, EC 6.3.1.2). Catalysed by glutamine synthetase: 114245135, 114247410, 114247411.
* L-Glutamate <=> Ammonia. L-Glutamate + NAD+ + H2O <=> 2-Oxoglutarate + Ammonia + NADH + H+ (R00243, EC 1.4.1.3). Catalysed by glutamate dehydrogenase (NAD(P)+): Gdh (114252091), 114253510.
* L-Glutamate <=> Ammonia. L-Glutamate + NADP+ + H2O <=> 2-Oxoglutarate + Ammonia + NADPH + H+ (R00248, EC 1.4.1.3). Catalysed by glutamate dehydrogenase (NAD(P)+): Gdh, 114253510.
* L-Glutamine => L-Glutamate. 2 L-Glutamate + NAD+ <=> L-Glutamine + 2-Oxoglutarate + NADH + H+ (R00093, EC 1.4.1.14). Catalysed by glutamate synthase (NADH): Gogat (114243002).
* CO2 => HCO3-. HCO3- + H+ <=> CO2 + H2O (R10092, EC 4.2.1.1). Catalysed by carbonic anhydrase: 114240042, 114246608, CAH9 (114247396), 114247610, CAH3 (114253325), 114253407, 114253414; carbonic anhydrase: CAHbeta (114250317).
